Alpha-ribazole biosynthesis in Eilatimonas milleporae

Class: Nucleoside biosynthesis. Proteins placed by automatic annotation (unreviewed entries).

Sub-pathway: alpha-ribazole from 5,6-dimethylbenzimidazole
Step 1 of 2: nicotinate-nucleotide--dimethylbenzimidazole phosphoribosyltransferase (EC 2.4.2.21). Genes: cobT (BXY39_1364, A0A3M0CIP1)
  5,6-dimethylbenzimidazole + nicotinate beta-D-ribonucleotide = alpha-ribazole 5'-phosphate + nicotinate + H(+) [RHEA:11196]
